# Virion - Lassa virus and SFTS virus - Tetraodon nigroviridis (spotted green pufferfish)
KEGG pathway tng03273
Organism: Tetraodon nigroviridis (spotted green pufferfish) (Eukaryotes > Animals > Fishes > other Teleostei)
The steps and any description are KEGG's general ones. This genome's genes are matched to them by orthology.
Only part of this genome's gene assignments is listed here.
Class: Genetic Information Processing > Information processing in viruses

Genes:
* GSTEN00009405G001: unnamed protein product [K06265]
* GSTEN00033210G001: unnamed protein product [K06265]
* GSTEN00015046G001: unnamed protein product [K06503]
* GSTEN00025484G001: unnamed protein product [K06503]
* GSTEN00017942G001: unnamed protein product [K06528]
* GSTEN00014491G001: unnamed protein product [K06819]
* GSTEN00027160G001: unnamed protein product [K06819]
* GSTEN00007249G001: unnamed protein product [K10352]
* GSTEN00032517G001: unnamed protein product [K10352]
* GSTEN00013316G001: unnamed protein product [K16498]
